Organism: Acinetobacter higginsii. Proteins placed by automatic annotation (unreviewed entries).

Other members. Genes: efp (F902_01759, N9RP49)

Pathway: polypeptide chain elongation (protein biosynthesis) in Acinetobacter higginsii.
